Organism: Aspergillus minisclerotigenes. Proteins placed by automatic annotation (unreviewed entries).

Sub-pathway: L-glutamate from L-proline
Step 2 of 2: L-glutamate gamma-semialdehyde dehydrogenase (EC 1.2.1.88). Genes: BDV30DRAFT_214277 (A0A5N6IYF1), BDV30DRAFT_240850 (A0A5N6IYM7)
  L-glutamate 5-semialdehyde + NAD(+) + H2O = L-glutamate + NADH + 2 H(+) [RHEA:30235]

Pathway: L-proline degradation into L-glutamate (amino-acid degradation) in Aspergillus minisclerotigenes.
